# Amino acid metabolism > amino acid racemization > PLP-dependent serine racemase

Organism: Chara braunii
Source: MapMan bin assignment (PLAZA 5.0)

Genes assigned to this bin (1):
- CBR_g31514

Identifier: 4.3.1
Parent bin: Amino acid metabolism > amino acid racemization
